PCDH1: predicted functional interactions
Reactome functional interaction network. Organism: Homo sapiens.

- PCDH1 has a predicted functional interaction (classifier score) with CLEC4A (0.92), FLRT1 (0.89), PCDHGA4 (0.92).